costunolide biosynthesis

Organism: Humulus lupulus
Source: HopCyc enzyme list, placed on PMN pathways by enzyme name (computationally predicted pathway/genome database)

Identifier: PWY-6540
Pathway class: Sesquiterpene Lactone Biosynthesis
Expected taxonomic range: Viridiplantae; cellular organisms
Expected taxonomic range: Viridiplantae; cellular organisms
References: PMID 12127586, 12011356, 11299372, 20351109

Summary (from the reference record of this pathway):
Chicory roots contain a number of bitter-tasting compounds called sesquiterpene lactones which are postulated to originate from a common germacranolide, (+)-costunolide. Sesquiterpenoid lactones are a major class of plant secondary metabolites mainly found in Asteraceae. The sesquiterpene lactones in chicory act as antifeedants towards insects and also suspected to act as antifungal and antibacterial agents. Several thousand sesquiterpenoid lactones are known, all of them contain either guaiane, eudesmane, or a germacrane structure of which (+)-costunolide is structurally the simplest and is generally accepted as the parent compound of guaianolides, eudesmanolides, or germacranolides [PMID 12011356]. Cichorium intybus roots are baked, ground and used as a coffee additive or substitute during times of coffee unavailability. Chicory leaves are used in Mediterranean cuisine, known as Belgium endive or French endive. Most of the enzymatic steps of costunolide biosynthesis I have been experimentally proven, and the cloning of the respective genes are underway [PMID 12011356], [PMID 11299372]. In Chicory the most abundant lactones are guaianolides called lactucin and lactucopicrin. The biosynthesis of lactucin is suggested to occur via the (+)-costunolide pathway. costunolide biosynthesis II pathway differs from costunolide biosynthesis I as three of its steps are catalyzed by the same enzyme namely, germacrene A oxidase (GAO1). This pathway is evolutionarily conserved in the three main subfamilies of Asteraceae as well as the basal phyllogenetic species; Barnadesia spinosa. The authors demonstrated the capacity of GAO1 enzymes to catalyze the non-natural substrate amphordiene to artemisinic acid. The amorphodiene oxidase enzyme showed little activity towards the oxidation of germacrene A, indicating that the ancestral GAO1 retained catalytic plasticity, where as the diverged AMO1 had lost that capacity [PMID 20351109].

Reaction steps:
1. (2E,6E)-farnesyl diphosphate => (+)-(R)-germacrene-A + diphosphate (EC 4.2.3.23; RXN-11527)
   enzyme: germacrene A synthase, encoded by 002603F.G8, 010598F.G1
2. (+)-(R)-germacrene-A + dioxygen + a reduced [NADPH-hemoprotein reductase] => germacra-1(10),4,11(13)-trien-12-ol + H2O + an oxidized [NADPH-hemoprotein reductase] (RXN-8962)
   enzyme: germacrene A oxidase, encoded by 002594F.G22, 008688F.G1, 004889F.G8, 003654F.G23
3. germacra-1(10),4,11(13)-trien-12-ol + a reduced [NADPH-hemoprotein reductase] + dioxygen => germacra-1(10),4,11(13)-trien-12-al + an oxidized [NADPH-hemoprotein reductase] + 2 H2O (RXN-8969)
   enzyme: germacrene A oxidase, encoded by 002594F.G22, 008688F.G1, 004889F.G8, 003654F.G23
4. germacra-1(10),4,11(13)-trien-12-al + dioxygen + a reduced [NADPH-hemoprotein reductase] => germacrene acid + an oxidized [NADPH-hemoprotein reductase] + H2O + H+ (RXN-8970)
   enzyme: germacrene A oxidase, encoded by 002594F.G22, 008688F.G1, 004889F.G8, 003654F.G23
5. germacrene acid + a reduced [NADPH-hemoprotein reductase] + dioxygen => 6α-hydroxy-germacra-1(10),4,11(13)-trien-12-oate + an oxidized [NADPH-hemoprotein reductase] + H2O (RXN-15458)
   no enzyme is linked to this step in the database
6. 6α-hydroxy-germacra-1(10),4,11(13)-trien-12-oate + H+ => costunolide + H2O (RXN-15459; spontaneous)
7. germacrene acid + a reduced [NADPH-hemoprotein reductase] + dioxygen => 8α-hydroxy-germacra-1(10),4,11(13)-trien-12-oate + an oxidized [NADPH-hemoprotein reductase] + H2O (RXN-20049)
   no enzyme is linked to this step in the database
   follows step 4
8. 8α-hydroxy-germacra-1(10),4,11(13)-trien-12-oate + H+ => 8-epi-inunolide + H2O (RXN-20050; spontaneous)
9. germacrene acid + a reduced [NADPH-hemoprotein reductase] + dioxygen => 8β-hydroxy-germacra-1(10),4,11(13)-trien-12-oate + an oxidized [NADPH-hemoprotein reductase] + H2O (EC 1.14.14.168; RXN-15460)
   no enzyme is linked to this step in the database
   follows step 4
10. 8β-hydroxy-germacra-1(10),4,11(13)-trien-12-oate + H+ => inunolide + H2O (RXN-20055)
   no enzyme is linked to this step in the database

Genes (6): 002603F.G8, 010598F.G1, 002594F.G22, 008688F.G1, 004889F.G8, 003654F.G23
